Pyridoxine 5'-phosphate biosynthesis in Streptomyces diastatochromogenes

Class: Cofactor biosynthesis. Proteins placed by automatic annotation (unreviewed entries).

Sub-pathway: pyridoxine 5'-phosphate from D-erythrose 4-phosphate
Step 3 of 5: phosphoserine transaminase (EC 2.6.1.52). Genes: serC (BEK98_15700, A0A233SJJ5)
  O-phospho-L-serine + 2-oxoglutarate = 3-phosphooxypyruvate + L-glutamate [RHEA:14329]
  4-(phosphooxy)-L-threonine + 2-oxoglutarate = (R)-3-hydroxy-2-oxo-4-phosphooxybutanoate + L-glutamate [RHEA:16573]
